Organism: Prasinoderma coloniale
Source: MapMan bin assignment (PLAZA 5.0)

4-hydroxybenzoate:polyprenyl diphosphate transferase (1):
PRCOL_00006084

Hexaprenyldihydroxybenzoate O-methyltransferase (1):
PRCOL_00002744

C-methyltransferase (1):
PRCOL_00006789

Hydroxylase (1):
PRCOL_00000308

MapMan bin: Coenzyme metabolism > prenylquinone biosynthesis > ubiquinone biosynthesis
Identifier: 7.8.3
Parent bin: Coenzyme metabolism > prenylquinone biosynthesis
Child terms with annotated genes: Coenzyme metabolism > prenylquinone biosynthesis > ubiquinone biosynthesis > 4-hydroxybenzoate:polyprenyl diphosphate transferase (COQ2) (1); Coenzyme metabolism > prenylquinone biosynthesis > ubiquinone biosynthesis > hexaprenyldihydroxybenzoate O-methyltransferase (COQ3) (1); Coenzyme metabolism > prenylquinone biosynthesis > ubiquinone biosynthesis > C-methyltransferase (COQ5) (1); Coenzyme metabolism > prenylquinone biosynthesis > ubiquinone biosynthesis > hydroxylase (COQ6) (1)
